Pathway: Alanine, aspartate and glutamate metabolism - Thermoanaerobacter sp. X514
KEGG pathway tex00250
Organism: Thermoanaerobacter sp. X514 (Prokaryotes > Bacteria > Clostridia > Thermoanaerobacter)
Genes are placed on KEGG's reference pathway by orthology. The organism may not use every step.
Class: Metabolism > Amino acid metabolism

Reactions
  Succinate semialdehyde => Succinate. Succinate semialdehyde + NAD+ + H2O <=> Succinate + NADH + H+ (R00713, EC 1.2.1.16). Catalysed by succinate-semialdehyde dehydrogenase / glutarate-semialdehyde dehydrogenase: Teth514_1914.
  Succinate semialdehyde => Succinate. Succinate semialdehyde + NADP+ + H2O <=> Succinate + NADPH + H+ (R00714, EC 1.2.1.16, 1.2.1.79). Catalysed by succinate-semialdehyde dehydrogenase / glutarate-semialdehyde dehydrogenase: Teth514_1914.
  L-Glutamate <=> Ammonia + 2-Oxoglutarate. L-Glutamate + NAD+ + H2O <=> 2-Oxoglutarate + Ammonia + NADH + H+ (R00243, EC 1.4.1.2). Catalysed by glutamate dehydrogenase: Teth514_1591.
  L-Glutamate <=> Ammonia + 2-Oxoglutarate. L-Glutamate + NADP+ + H2O <=> 2-Oxoglutarate + Ammonia + NADPH + H+ (R00248, EC 1.4.1.13). Catalysed by glutamate synthase (NADPH) small chain: Teth514_0651.
  L-Glutamine + 2-Oxoglutarate => L-Glutamate. 2 L-Glutamate + NADP+ <=> L-Glutamine + 2-Oxoglutarate + NADPH + H+ (R00114, EC 1.4.1.13). Catalysed by glutamate synthase (NADPH) small chain: Teth514_0651.
  L-Glutamate => L-Glutamine. ATP + L-Glutamate + Ammonia <=> ADP + Orthophosphate + L-Glutamine (R00253, EC 6.3.1.2). Catalysed by glutamine synthetase: Teth514_0554, Teth514_2178.
  L-Glutamine => Ammonia + L-Glutamate. L-Glutamine + H2O <=> L-Glutamate + Ammonia (R00256, EC 3.5.1.2, 6.3.5.5). Catalysed by carbamoyl-phosphate synthase large subunit: Teth514_0662; carbamoyl-phosphate synthase small subunit: Teth514_0661; phosphoribosylformylglycinamidine synthase subunit PurQ / glutaminase: Teth514_0520.
  L-Glutamine => Carbamoyl phosphate. 2 ATP + L-Glutamine + HCO3- + H2O <=> 2 ADP + Orthophosphate + L-Glutamate + Carbamoyl phosphate (R00575, EC 6.3.5.5). Catalysed by carbamoyl-phosphate synthase large subunit: Teth514_0662; carbamoyl-phosphate synthase small subunit: Teth514_0661.
  L-Glutamine => D-Glucosamine 6-phosphate. L-Glutamine + D-Fructose 6-phosphate <=> L-Glutamate + D-Glucosamine 6-phosphate (R00768, EC 2.6.1.16). Catalysed by glutamine---fructose-6-phosphate transaminase (isomerizing): Teth514_0950.
  L-Glutamine => 5-Phosphoribosylamine. 5-Phosphoribosylamine + Diphosphate + L-Glutamate <=> L-Glutamine + 5-Phospho-alpha-D-ribose 1-diphosphate + H2O (R01072, EC 2.4.2.14). Catalysed by amidophosphoribosyltransferase: Teth514_0522.
  Pyruvate => L-Alanine. L-Alanine + NAD+ + H2O <=> Pyruvate + Ammonia + NADH + H+ (R00396, EC 1.4.1.1). Catalysed by alanine dehydrogenase: Teth514_0104.
  L-Aspartate <=> Oxaloacetate. L-Aspartate + 2-Oxoglutarate <=> Oxaloacetate + L-Glutamate (R00355, EC 2.6.1.1). Catalysed by aspartate aminotransferase: Teth514_1621.
  L-Asparagine => L-Aspartate. L-Asparagine + H2O <=> L-Aspartate + Ammonia (R00485, EC 3.5.1.1). Catalysed by L-asparaginase: Teth514_1337.
  L-Aspartate => Fumarate. L-Aspartate <=> Fumarate + Ammonia (R00490, EC 4.3.1.1). Catalysed by aspartate ammonia-lyase: Teth514_0682.
  L-Aspartate <=> L-Asparagine. ATP + L-Aspartate + L-Glutamine + H2O <=> AMP + Diphosphate + L-Asparagine + L-Glutamate (R00578, EC 6.3.5.4). Catalysed by asparagine synthase (glutamine-hydrolysing): Teth514_0461, Teth514_2106.
  L-Aspartate => N6-(1,2-Dicarboxyethyl)-AMP. GTP + IMP + L-Aspartate <=> GDP + Orthophosphate + N6-(1,2-Dicarboxyethyl)-AMP (R01135, EC 6.3.4.4). Catalysed by adenylosuccinate synthase: Teth514_2354.
  N6-(1,2-Dicarboxyethyl)-AMP => Fumarate. N6-(1,2-Dicarboxyethyl)-AMP <=> Fumarate + AMP (R01083, EC 4.3.2.2). Catalysed by adenylosuccinate lyase: Teth514_1620.
  L-Aspartate => N-Carbamoyl-L-aspartate. Carbamoyl phosphate + L-Aspartate <=> Orthophosphate + N-Carbamoyl-L-aspartate (R01397, EC 2.1.3.2). Catalysed by aspartate carbamoyltransferase catalytic subunit: Teth514_1818.
  L-Aspartate => N-(L-Arginino)succinate. ATP + L-Citrulline + L-Aspartate <=> AMP + Diphosphate + N-(L-Arginino)succinate (R01954, EC 6.3.4.5). Catalysed by argininosuccinate synthase: Teth514_0663.
  N-(L-Arginino)succinate => Fumarate. N-(L-Arginino)succinate <=> Fumarate + L-Arginine (R01086, EC 4.3.2.1). Catalysed by argininosuccinate lyase: Teth514_0664.
